Organism: Saccharum spontaneum
Source: MapMan bin assignment (PLAZA 5.0)

Genes assigned to this bin (6):
Sspon.03G0030050-1B, Sspon.03G0030050-2C, Sspon.03G0040140-1P, Sspon.06G0011410-1A, Sspon.06G0011410-1P, Sspon.06G0011410-2D

MapMan bin: Cell wall organisation > cutin and suberin > cuticular lipid formation > alkane-forming pathway > CER1-CER3 alkane-forming complex > electron supply module > NADH:cytochrome-b5 reductase (CBR)
Identifier: 21.9.1.7.1.3.1
Parent bin: Cell wall organisation > cutin and suberin > cuticular lipid formation > alkane-forming pathway > CER1-CER3 alkane-forming complex > electron supply module
